TRNA-queuosine biosynthesis in Brachybacterium muris UCD-AY4

Class: tRNA modification. Proteins placed by automatic annotation (unreviewed entries).

Member: tRNA-guanosine(34) preQ1 transglycosylase (EC 2.4.2.29). Genes: tgt (D641_0108525, A0A022KU18)
  7-aminomethyl-7-carbaguanine + guanosine(34) in tRNA = 7-aminomethyl-7-carbaguanosine(34) in tRNA + guanine [RHEA:24104]
